Organism: Hordeum vulgare
Source: MapMan bin assignment (PLAZA 5.0)

Biosynthesis (3):
Horvu_MOREX_1H01G101300 Horvu_MOREX_5H01G166100 Horvu_MOREX_7H01G606700

Degradation (5):
Horvu_MOREX_2H01G471300 Horvu_MOREX_5H01G211300 Horvu_MOREX_6H01G078100 Horvu_MOREX_6H01G473700 Horvu_MOREX_7H01G343900

S-transferase activities (96):
Horvu_MOREX_1H01G015900, Horvu_MOREX_1H01G019500, Horvu_MOREX_1H01G112100, Horvu_MOREX_1H01G133200, Horvu_MOREX_1H01G133300, Horvu_MOREX_1H01G309700, Horvu_MOREX_1H01G309800, Horvu_MOREX_1H01G309900, Horvu_MOREX_1H01G310100, Horvu_MOREX_1H01G310200, Horvu_MOREX_1H01G310400, Horvu_MOREX_1H01G310600, Horvu_MOREX_1H01G310700, Horvu_MOREX_1H01G310800, Horvu_MOREX_1H01G310900, Horvu_MOREX_1H01G311000, Horvu_MOREX_1H01G333400, Horvu_MOREX_1H01G385200, Horvu_MOREX_1H01G411400, Horvu_MOREX_2H01G170000, Horvu_MOREX_2H01G300300, Horvu_MOREX_2H01G455200, Horvu_MOREX_2H01G583200, Horvu_MOREX_2H01G694500, Horvu_MOREX_2H01G764600,
Horvu_MOREX_2H01G778000, Horvu_MOREX_2H01G778100, Horvu_MOREX_2H01G778200, Horvu_MOREX_2H01G778300, Horvu_MOREX_3H01G021000, Horvu_MOREX_3H01G061200, Horvu_MOREX_3H01G158800, Horvu_MOREX_3H01G379900, Horvu_MOREX_3H01G445600, Horvu_MOREX_3H01G446000, Horvu_MOREX_3H01G512000, Horvu_MOREX_3H01G596400, Horvu_MOREX_3H01G596600, Horvu_MOREX_3H01G596900, Horvu_MOREX_3H01G609600, Horvu_MOREX_3H01G610000, Horvu_MOREX_3H01G610200, Horvu_MOREX_3H01G616500, Horvu_MOREX_3H01G648300, Horvu_MOREX_3H01G651400, Horvu_MOREX_3H01G651500, Horvu_MOREX_3H01G651600, Horvu_MOREX_3H01G652100, Horvu_MOREX_3H01G652500, Horvu_MOREX_3H01G679700,
Horvu_MOREX_3H01G682600, Horvu_MOREX_3H01G689500, Horvu_MOREX_3H01G721100, Horvu_MOREX_4H01G316600, Horvu_MOREX_4H01G317300, Horvu_MOREX_4H01G317400, Horvu_MOREX_4H01G317500, Horvu_MOREX_4H01G446700, Horvu_MOREX_4H01G478200, Horvu_MOREX_4H01G478300, Horvu_MOREX_4H01G478400, Horvu_MOREX_4H01G478500, Horvu_MOREX_4H01G491300, Horvu_MOREX_5H01G025800, Horvu_MOREX_5H01G028500, Horvu_MOREX_5H01G058700, Horvu_MOREX_5H01G069600, Horvu_MOREX_5H01G249700, Horvu_MOREX_5H01G329200, Horvu_MOREX_5H01G406100, Horvu_MOREX_5H01G465900, Horvu_MOREX_5H01G466000, Horvu_MOREX_5H01G547200, Horvu_MOREX_5H01G605800, Horvu_MOREX_5H01G605900,
Horvu_MOREX_5H01G615300, Horvu_MOREX_5H01G639800, Horvu_MOREX_5H01G706900, Horvu_MOREX_5H01G756500, Horvu_MOREX_6H01G180500, Horvu_MOREX_6H01G575000, Horvu_MOREX_6H01G575100, Horvu_MOREX_7H01G017300, Horvu_MOREX_7H01G020000, Horvu_MOREX_7H01G044200, Horvu_MOREX_7H01G084900, Horvu_MOREX_7H01G145700, Horvu_MOREX_7H01G205600, Horvu_MOREX_7H01G220900, Horvu_MOREX_7H01G488900, Horvu_MOREX_7H01G638300, Horvu_MOREX_7H01G647100, Horvu_MOREX_7H01G704100, Horvu_MOREX_Un01G004800, Horvu_MOREX_Un01G004900, Horvu_MOREX_Un01G005000

MapMan bin: Redox homeostasis > glutathione-based redox regulation
Identifier: 10.3
Parent bin: Redox homeostasis
Child terms with annotated genes: Redox homeostasis > glutathione-based redox regulation > glutathione biosynthesis (3); Redox homeostasis > glutathione-based redox regulation > glutathione degradation (5); Redox homeostasis > glutathione-based redox regulation > glutathione S-transferase activities (96)
